Molybdopterin biosynthesis in Xenorhabdus koppenhoeferi

Class: Cofactor biosynthesis. Proteins placed by automatic annotation (unreviewed entries).

Member: molybdopterin synthase (EC 2.8.1.12). Genes: SAMN05421784_11654 (A0A1I7HUQ9)
  2 [molybdopterin-synthase sulfur-carrier protein]-C-terminal-Gly-aminoethanethioate + cyclic pyranopterin phosphate + H2O = molybdopterin + 2 [molybdopterin-synthase sulfur-carrier protein]-C-terminal Gly-Gly + 2 H(+) [RHEA:26333]
Member: molybdopterin adenylyltransferase (EC 2.7.7.75). Genes: SAMN05421784_13510 (A0A1I7JLV3)
  molybdopterin + ATP + H(+) = adenylyl-molybdopterin + diphosphate [RHEA:31331]
Member: molybdopterin molybdotransferase (EC 2.10.1.1). Genes: SAMN05421784_11635 (A0A1I7HTG1)
  adenylyl-molybdopterin + molybdate = Mo-molybdopterin + AMP + H(+) [RHEA:35047]
Member: GTP 3',8-cyclase (EC 4.1.99.22). Genes: moaA (SAMN05421784_11657, A0A1I7HVD3)
  GTP + AH2 + S-adenosyl-L-methionine = (8S)-3',8-cyclo-7,8-dihydroguanosine 5'-triphosphate + 5'-deoxyadenosine + L-methionine + A + H(+) [RHEA:49576]
Member: cyclic pyranopterin monophosphate synthase (EC 4.6.1.17). Genes: moaC (SAMN05421784_11656, A0A1I7HV30)
  (8S)-3',8-cyclo-7,8-dihydroguanosine 5'-triphosphate = cyclic pyranopterin phosphate + diphosphate [RHEA:49580]
Other members. Genes: SAMN05421784_11655 (A0A1I7HUT2)
